EMBL GEMs Niabella ginsenosidivorans BS26: Arginine and proline metabolism
Organism: Niabella ginsenosidivorans BS26
22 reactions and 20 genes.
The model file names no subsystems; reactions are grouped by the subsystem or pathway that their identifiers have in BiGG, VMH, KEGG or MetaCyc, so a group may be only a fragment of its pathway.

1. 4-aminobutyrate transaminase, EC 2.6.1.19
   4-Aminobutanoate + 2-Oxoglutarate → L-Glutamate + Succinic semialdehyde  (cytosol)
   Genes: WP_067760802.1

2. N-acetylglutamate synthase, EC 2.3.1.1
   Acetyl-CoA + L-Glutamate → N-Acetyl-L-glutamate + CoA + H+  (cytosol)
   Genes: WP_067755392.1

3. Acetylglutamate kinase, EC 2.7.2.8
   N-Acetyl-L-glutamate + ATP → N-Acetyl-L-glutamyl 5-phosphate + ADP  (cytosol)
   Genes: WP_067761331.1

4. N-acetyl-g-glutamyl-phosphate reductase, EC 1.2.1.38
   N-Acetyl-L-glutamate 5-semialdehyde + NADP+ + Phosphate ⇌ N-Acetyl-L-glutamyl 5-phosphate + H+ + NADPH  (cytosol)
   Genes: WP_067758094.1

5. Acetylornithine transaminase, EC 2.6.1.11
   N2-Acetyl-L-ornithine + 2-Oxoglutarate ⇌ N-Acetyl-L-glutamate 5-semialdehyde + L-Glutamate  (cytosol)
   Genes: WP_067750452.1

6. N-acetylornithine deacetylase
   N-Acetyl-L-glutamate 5-semialdehyde + H2O → Acetate + L-Glutamate 5-semialdehyde  (cytosol)
   Genes: WP_067761328.1

7. L-glutamate 5-semialdehyde dehydratase (spontaneous)
   L-Glutamate 5-semialdehyde → 1-Pyrroline-5-carboxylate + H+ + H2O  (cytosol)
   Genes: none (spontaneous)

8. 1-pyrroline-5-carboxylate dehydrogenase, EC 1.5.1.12
   1-Pyrroline-5-carboxylate + 2 H2O + NAD+ → L-Glutamate + H+ + NADH  (cytosol)
   Genes: WP_067755251.1 or WP_067757811.1

9. Pyrroline-5-carboxylate reductase, EC 1.5.1.2
   1-Pyrroline-5-carboxylate + 2 H+ + NADPH → NADP+ + L-Proline  (cytosol)
   Genes: WP_067751925.1

10. Proline dehydrogenase, EC 1.5.99.8
   FAD + L-Proline → 1-Pyrroline-5-carboxylate + FADH2 + H+  (cytosol)
   Genes: WP_067755251.1

11. Pyrroline-5-carboxylate reductase(nadh), EC 1.5.99.8
   1-Pyrroline-5-carboxylate + 2 H+ + NADH → NAD+ + L-Proline  (cytosol)
   Genes: WP_067751925.1

12. Succinate-semialdehyde dehydrogenase (NAD), EC 1.2.1.24
   H2O + NAD+ + Succinic semialdehyde → 2 H+ + NADH + Succinate  (cytosol)
   Genes: WP_067753160.1 or WP_067757208.1

13. Succinate-semialdehyde dehydrogenase (NADP), EC 1.2.1.79
   H2O + NADP+ + Succinic semialdehyde → 2 H+ + NADPH + Succinate  (cytosol)
   Genes: WP_067753160.1 or WP_067757208.1 or WP_067759439.1

14. Acetylornithine deacetylase, EC 3.5.1.16
   N2-Acetyl-L-ornithine + H2O → Acetate + Ornithine  (cytosol)
   Genes: WP_067761328.1

15. Ornithine carbamoyltransferase, EC 2.1.3.3
   Carbamoyl phosphate + Ornithine ⇌ L-Citrulline + H+ + Phosphate  (cytosol)
   Genes: WP_067750449.1

16. Argininosuccinate synthase, EC 6.3.4.5
   L-Aspartate + ATP + L-Citrulline → AMP + N(omega)-(L-Arginino)succinate + H+ + Diphosphate  (cytosol)
   Genes: WP_067758090.1

17. Argininosuccinate lyase, EC 4.3.2.1
   N(omega)-(L-Arginino)succinate ⇌ L-Arginine + Fumarate  (cytosol)
   Genes: WP_067761325.1

18. Arginine decarboxylase, EC 4.1.1.19
   L-Arginine + H+ → Agmatine + CO2  (cytosol)
   Genes: WP_067753302.1

19. Agmatinase, EC 3.5.3.11
   Agmatine + H2O → Putrescine + Urea  (cytosol)
   Genes: WP_067757177.1

20. Putrescine Transaminase, EC 2.6.1.82
   2-Oxoglutarate + Putrescine → 4-Aminobutanal + L-Glutamate  (cytosol)
   Genes: WP_067750880.1

21. Ornithine transaminase, EC 2.6.1.13
   2-Oxoglutarate + Ornithine → L-Glutamate + L-Glutamate 5-semialdehyde  (cytosol)
   Genes: WP_067750880.1

22. Carbamoyl-phosphate synthase (glutamine-hydrolysing), EC 6.3.5.5
   2 ATP + L-Glutamine + H2O + Bicarbonate → 2 ADP + Carbamoyl phosphate + L-Glutamate + 2 H+ + Phosphate  (cytosol)
   Genes: WP_067753792.1 or WP_067760763.1 or (WP_067753792.1 and WP_067760763.1)